Organism: Polaribacter vadi. Proteins placed by automatic annotation (unreviewed entries).

Sub-pathway: CoA from (R)-pantothenate
Step 1 of 5: pantothenate kinase (EC 2.7.1.33). Genes: coaX (LPB3_06085, A0A1B8TZJ8)
  (R)-pantothenate + ATP = (R)-4'-phosphopantothenate + ADP + H(+) [RHEA:16373]
Step 3 of 5: phosphopantothenoylcysteine decarboxylase (EC 4.1.1.36); phosphopantothenate--cysteine ligase (CTP) (EC 6.3.2.5). Genes: coaBC (LPB3_08065, A0A1B8TXQ5)
  N-[(R)-4-phosphopantothenoyl]-L-cysteine + H(+) = (R)-4'-phosphopantetheine + CO2 [RHEA:16793]
  (R)-4'-phosphopantothenate + L-cysteine + CTP = N-[(R)-4-phosphopantothenoyl]-L-cysteine + CMP + diphosphate + H(+) [RHEA:19397]
Step 4 of 5: pantetheine-phosphate adenylyltransferase (EC 2.7.7.3). Genes: coaD (LPB3_05730, A0A1B8TZ56)
  (R)-4'-phosphopantetheine + ATP + H(+) = 3'-dephospho-CoA + diphosphate [RHEA:19801]
Step 5 of 5: dephospho-CoA kinase (EC 2.7.1.24). Genes: coaE (LPB3_08815, A0A1B8TXS4)
  3'-dephospho-CoA + ATP = ADP + CoA + H(+) [RHEA:18245]

Pathway: coenzyme A biosynthesis (cofactor biosynthesis) in Polaribacter vadi.
